Vitamin B2 metabolism in Lachnospiraceae nov ERR1022343
Subsystem of AGORA2 Lachnospiraceae nov ERR1022343, a genome-scale metabolic model of Lachnospiraceae nov ERR1022343, version 2.01. It holds 3 reactions and 5 genes.
Reactions are grouped by the subsystem they have in other AGORA2 strains.

1. GTP diphosphokinase, EC 2.7.6.5
   ATP + GTP => AMP + Guanosine 3-diphosphate 5-triphosphate + H+  (cytoplasm)
   Genes: ERR1022343.contigs.RAST.CDS.3001 or ERR1022343.contigs.RAST.CDS.2607 or ERR1022343.contigs.RAST.CDS.1422 or ERR1022343.contigs.RAST.CDS.1917

2. Riboflavin Kinase, EC 2.7.1.26
   ATP + Riboflavin => ADP + FMN + H+  (cytoplasm)
   Genes: ERR1022343.contigs.RAST.CDS.1965 and ERR1022343.contigs.RAST.CDS.1965

3. FMN Adenylyltransferase, EC 2.7.7.2
   ATP + FMN + H+ => FAD + Diphosphate  (cytoplasm)
   Genes: ERR1022343.contigs.RAST.CDS.1965 and ERR1022343.contigs.RAST.CDS.1965

Genes: ERR1022343.contigs.RAST.CDS.1965, ERR1022343.contigs.RAST.CDS.3001, ERR1022343.contigs.RAST.CDS.2607, ERR1022343.contigs.RAST.CDS.1422, ERR1022343.contigs.RAST.CDS.1917